Apelin signaling pathway - Ficedula albicollis (collared flycatcher)
KEGG pathway fab04371
Organism: Ficedula albicollis (collared flycatcher) (Eukaryotes > Animals > Birds > Passeriformes)
Genes are placed on KEGG's reference pathway by orthology. The organism may not use every step.
Class: Environmental Information Processing > Signal transduction

Interactions and regulation (reference wiring, genes placed by orthology)
  JAG1 induces expression of CCND1.
  APELA activates APLNR.
  APELA represses expression of TGFBR1.
  APLNR binds GNAI3 group (GNAI3, GNAI2, GNAI1, GNB1, GNB3, GNB4, GNB5, GNG2, GNG4, GNG7, GNG10, GNG12, GNG13, 107604618 [GNG11]), GNAQ group (GNAQ, GNB1, GNB3, GNB4, GNB5, GNG2, GNG4, GNG7, GNG10, GNG12, GNG13, 107604618 [GNG11]) and GNA13 group (GNA13, GNB1, GNB3, GNB4, GNB5, GNG2, GNG4, GNG7, GNG10, GNG12, GNG13, 107604618 [GNG11]).
  APLNR indirectly induces expression of PIK3C3/PIK3R4.
  GNAI3 group activates PIK3CG/PIK3R6/PIK3R5 and PRKCE.
  GNAI3 group inhibits ADCY1 group (ADCY1, ADCY2, ADCY5, ADCY6, ADCY7, ADCY8, ADCY9).
  PRKCE activates HRAS group (HRAS, KRAS, NRAS, RRAS2, MRAS), SLC9A1 and MYLK group (MYLK, MYLK3, MYLK2, MYLK4, 101807804 [MYLK]).
  MYLK group activates MYL2/MYL3/101816985 [MYL4] by phosphorylation.
  HRAS group activates RAF1.
  RAF1 activates MAP2K1/MAP2K2 by phosphorylation.
  MAP2K1/MAP2K2 activates MAPK1 by phosphorylation.
  MAPK1 activates RPS6KB1/RPS6KB2 by phosphorylation.
  MAPK1 activates SLC9A1.
  RPS6KB1/RPS6KB2 activates RPS6.
  ADCY1 group activates 3',5'-Cyclic AMP.
  3',5'-Cyclic AMP activates PRKACB.
  PIK3CG/PIK3R6/PIK3R5 acts indirectly on AKT1/AKT3 (phosphorylation).
  AKT1/AKT3 activates NOS1/NOS2, MAPK1 and PDE3B by phosphorylation.
  AKT1/AKT3 indirectly activates MTOR.
  NOS1/NOS2 activates Nitric oxide.
  MTOR activates RPS6KB1/RPS6KB2 by phosphorylation.
  MAPK1 activates RPS6KB1/RPS6KB2.
  MAPK1 induces expression of EGR1 and JAG1.
  EGR1 induces expression of SPP1.
  PDE3B inhibits 3',5'-Cyclic AMP.
  GNAQ group activates PRKAA1 group (PRKAA1, PRKAA2, PRKAB1, PRKAB2, PRKAG1, PRKAG3, PRKAG2), HRAS group and PLCB2/PLCB4/PLCB1.
  PLCB2/PLCB4/PLCB1 activates D-myo-Inositol 1,4,5-trisphosphate and Diacylglycerol.
  Diacylglycerol activates PRKCE.
  D-myo-Inositol 1,4,5-trisphosphate activates ITPR1/ITPR2/ITPR3 and RYR2/RYR3.
  RYR2/RYR3 activates Calcium cation.
  Calcium cation activates CALM1 group (CALM1, CALM2, CALML4, 101817508 [CALM]).
  CALM1 group activates MYLK group and NOS1/NOS2.
  PRKAA1 group induces expression of PLIN1.
  PRKAA1 group indirectly induces expression of PPARGC1A and KLF2/101813362 [KLF2].
  PRKAA1 group indirectly represses expression of SPHK1.
  PPARGC1A induces expression of NRF1 and TFAM.
  KLF2/101813362 [KLF2] induces expression of NOS1/NOS2.
  SPHK1 activates Sphingosine 1-phosphate.
  PIK3C3/PIK3R4 binds BECN1.
  BECN1 activates MAP1LC3C/MAP1LC3A/MAP1LC3B.
  GNA13 group indirectly activates CAMK4/101818551 [CAMK4].
  CAMK4/101818551 [CAMK4] inhibits HDAC4 by phosphorylation.
  HDAC4 represses expression of MEF2A group (MEF2A, MEF2B, MEF2C, MEF2D).
  MEF2A group induces expression of KLF2/101813362 [KLF2].
  TGFBR1 activates SMAD2/SMAD3.
  SMAD2/SMAD3 induces expression of SPHK1, ACTA2 and CCN2/101813857 [CTGF].
  SMAD2/SMAD3 represses expression of CDH1.
  PLAT inhibits Fibrin.

Genes
  ADCY1 (101807752): adenylate cyclase 1 [K08041; EC 4.6.1.1]
  ADCY2 (101808400): adenylate cyclase 2 [K08042; EC 4.6.1.1]
  ADCY5 (101807084): adenylate cyclase 5 [K08045; EC 4.6.1.1]
  ADCY6 (101810909): adenylate cyclase 6 [K08046; EC 4.6.1.1]
  ADCY7 (101816007): adenylate cyclase 7 [K08047; EC 4.6.1.1]
  ADCY8 (101809046): adenylate cyclase 8 [K08048; EC 4.6.1.1]
  ADCY9 (101818533): adenylate cyclase 9 [K08049; EC 4.6.1.1]
  PRKACB (101821736): protein kinase cAMP-activated catalytic subunit beta [K04345; EC 2.7.11.11]
  APELA (101811187): apelin receptor early endogenous ligand [K25355]
  APLNR (101806173): apelin receptor [K04174]
  GNAI3 (101806522): G protein subunit alpha i3 [K04630]
  GNAI2 (101807650): G protein subunit alpha i2 [K04630]
  GNAI1 (101818889): guanine nucleotide-binding protein G(i) subunit alpha-1 [K04630]
  GNB1 (101815234): G protein subunit beta 1 [K04536]
  GNB3 (101810457): G protein subunit beta 3 [K07825]
  GNB4 (101813904): G protein subunit beta 4 [K04538]
  GNB5 (101807033): G protein subunit beta 5 [K04539]
  GNG2 (101821530): G protein subunit gamma 2 [K07826]
  GNG4 (101813022): G protein subunit gamma 4 [K04541]
  GNG7 (101811502): G protein subunit gamma 7 [K04543]
  GNG10 (107604279): G protein subunit gamma 10 [K04545]
  107604618: guanine nucleotide-binding protein G(I)/G(S)/G(O) subunit gamma-11-like [K04546]
  GNG12 (101807832): G protein subunit gamma 12 [K04347]
  GNG13 (101820688): G protein subunit gamma 13 [K04547]
  GNAQ (101809288): guanine nucleotide-binding protein G(q) subunit alpha [K04634]
  PLCB2 (101806047): phospholipase C beta 2 [K05858; EC 3.1.4.11]
  PLCB4 (101812094): phospholipase C beta 4 [K05858; EC 3.1.4.11]
  PLCB1 (101816169): phospholipase C beta 1 [K05858; EC 3.1.4.11]
  ITPR1 (101816592): inositol 1,4,5-trisphosphate receptor type 1 [K04958]
  ITPR2 (101811180): inositol 1,4,5-trisphosphate receptor type 2 [K04959]
  ITPR3 (101809694): inositol 1,4,5-trisphosphate receptor type 3 [K04960]
  RYR2 (101815198): ryanodine receptor 2 [K04962]
  RYR3 (101819363): ryanodine receptor 3 [K04963]
  CALM1 (101808084): calmodulin 1 [K02183]
  CALM2 (101813679): calmodulin 2 [K02183]
  101817508: calmodulin, striated muscle [K02183]
  CALML4 (101818195): calmodulin like 4 [K02183]
  NOS1 (101820761): nitric oxide synthase 1 [K13240; EC 1.14.13.39]
  NOS2 (101817488): nitric oxide synthase 2 [K13241; EC 1.14.13.39]
  PRKCE (101815711): protein kinase C epsilon [K18050; EC 2.7.11.13]
  SLC9A1 (101817623): solute carrier family 9 member A1 [K05742]
  SLC8A3 (101810176): solute carrier family 8 member A3 [K05849]
  SLC8A1 (101821181): solute carrier family 8 member A1 [K05849]
  SLC8A2 (101821580): sodium/calcium exchanger 2 [K05849]
  MYLK (101807258): myosin light chain kinase [K00907; EC 2.7.11.18]
  101807804: myosin light chain kinase, smooth muscle-like [K00907; EC 2.7.11.18]
  MYLK3 (101809550): myosin light chain kinase 3 [K00907; EC 2.7.11.18]
  MYLK2 (101813259): myosin light chain kinase 2 [K00907; EC 2.7.11.18]
  MYLK4 (101819869): myosin light chain kinase family member 4 [K00907; EC 2.7.11.18]
  MYL2 (101808099): myosin light chain 2 [K10351]
  MYL3 (101820982): myosin light chain 3 [K12749]
  101816985: myosin light chain, embryonic [K12750]
  HRAS (101811520): HRas proto-oncogene, GTPase [K02833]
  KRAS (101809651): KRAS proto-oncogene, GTPase [K07827]
  NRAS (101813585): neuroblastoma RAS viral oncogene homolog [K07828]
  RRAS2 (101816569): related RAS viral (r-ras) oncogene homolog 2 [K07830]
  MRAS (101818393): muscle RAS oncogene homolog [K07831]
  RAF1 (101816261): Raf-1 proto-oncogene, serine/threonine kinase [K04366; EC 2.7.11.1]
  MAP2K1 (101816905): mitogen-activated protein kinase kinase 1 [K04368; EC 2.7.12.2]
  MAP2K2 (101820507): mitogen-activated protein kinase kinase 2 [K04369; EC 2.7.12.2]
  MAPK1 (101815088): mitogen-activated protein kinase 1 [K04371; EC 2.7.11.24]
  RPS6KB1 (101810135): ribosomal protein S6 kinase B1 [K04688; EC 2.7.11.1]
  RPS6KB2 (101817600): ribosomal protein S6 kinase B2 [K04688; EC 2.7.11.1]
  RPS6 (101806141): ribosomal protein S6 [K02991]
  PIK3CG (101811117): phosphatidylinositol-4,5-bisphosphate 3-kinase catalytic subunit gamma [K21289; EC 2.7.1.153]
  PIK3R6 (101814689): phosphoinositide-3-kinase regulatory subunit 6 [K21290]
  PIK3R5 (101818925): phosphoinositide-3-kinase regulatory subunit 5 [K21290]
  AKT1 (101814876): AKT serine/threonine kinase 1 [K04456; EC 2.7.11.1]
  AKT3 (101819472): AKT serine/threonine kinase 3 [K04456; EC 2.7.11.1]
  MTOR (101820693): mechanistic target of rapamycin [K07203; EC 2.7.11.1]
  EGR1 (101813465): early growth response 1 [K09203]
  SPP1 (101815587): secreted phosphoprotein 1 [K06250]
  JAG1 (101812750): jagged 1 [K06052]
  CCND1 (101807319): cyclin D1 [K04503]
  PDE3B (101814223): phosphodiesterase 3B [K13296; EC 3.1.4.17]
  PIK3C3 (101819120): phosphatidylinositol 3-kinase catalytic subunit type 3 [K00914; EC 2.7.1.137]
  PIK3R4 (101807431): phosphoinositide-3-kinase regulatory subunit 4 [K08333; EC 2.7.11.1]
  BECN1 (101821158): beclin 1 [K08334]
  MAP1LC3C (101809903): microtubule associated protein 1 light chain 3 gamma [K10435]
  MAP1LC3A (101814765): microtubule associated protein 1 light chain 3 alpha [K10435]
  MAP1LC3B (101816774): microtubule associated protein 1 light chain 3 beta [K10435]
  PRKAA1 (101809698): protein kinase AMP-activated catalytic subunit alpha 1 [K07198; EC 2.7.11.31]
  PRKAA2 (101811154): protein kinase AMP-activated catalytic subunit alpha 2 [K07198; EC 2.7.11.31]
  PRKAB1 (101807095): protein kinase AMP-activated non-catalytic subunit beta 1 [K07199]
  PRKAB2 (101807509): protein kinase AMP-activated non-catalytic subunit beta 2 [K07199]
  PRKAG1 (101811942): protein kinase AMP-activated non-catalytic subunit gamma 1 [K07200]
  PRKAG3 (101819371): protein kinase AMP-activated non-catalytic subunit gamma 3 [K07200]
  PRKAG2 (101821783): protein kinase AMP-activated non-catalytic subunit gamma 2 [K07200]
  PLIN1 (101812969): perilipin 1 [K08768]
  PPARGC1A (101808725): PPARG coactivator 1 alpha [K07202]
  NRF1 (101815634): nuclear respiratory factor 1 [K11831]
  TFAM (101808733): transcription factor A, mitochondrial [K11830]
  KLF2 (101808694): Kruppel like factor 2 [K17845]
  101813362: Krueppel-like factor 2 [K17845]
  SPHK1 (101818075): sphingosine kinase 1 [K04718; EC 2.7.1.91]
  GNA13 (101812192): G protein subunit alpha 13 [K04639]
  CAMK4 (101810211): calcium/calmodulin dependent protein kinase IV [K05869; EC 2.7.11.17]
  101818551: caM kinase-like vesicle-associated protein [K05869; EC 2.7.11.17]
  HDAC4 (101816758): histone deacetylase 4 [K11406; EC 3.5.1.98]
  MEF2A (101818661): myocyte enhancer factor 2A [K09260]
  MEF2B (101815827): myocyte-specific enhancer factor 2B [K09261]
  MEF2C (101809833): myocyte enhancer factor 2C [K04454]
  MEF2D (101812264): myocyte enhancer factor 2D [K09262]
  TGFBR1 (101809241): transforming growth factor beta receptor 1 [K04674; EC 2.7.11.30]
  SMAD2 (101818681): SMAD family member 2 [K04500]
  SMAD3 (101806307): SMAD family member 3 [K23605]
  ACTA2 (101805665): actin, alpha 2, smooth muscle, aorta [K12313]
  CDH1 (101805985): cadherin-1 [K05689]
  CCN2 (101806743): connective tissue growth factor [K06827]
  101813857: connective tissue growth factor-like [K06827]
  AGTR1 (101812375): angiotensin II receptor type 1 [K04166]
  PLAT (101819512): plasminogen activator, tissue type [K01343; EC 3.4.21.68]
